Organism: Algoriphagus hitonicola. Proteins placed by automatic annotation (unreviewed entries).

Member: lipid IVA 3-deoxy-D-manno-octulosonic acid transferase (EC 2.4.99.12). Genes: SAMN04487988_108160 (A0A1I2UVX4)
  lipid IVA (E. coli) + CMP-3-deoxy-beta-D-manno-octulosonate = alpha-Kdo-(2->6)-lipid IVA (E. coli) + CMP + H(+) [RHEA:28066]

Pathway: LPS core biosynthesis (bacterial outer membrane biogenesis) in Algoriphagus hitonicola.
